Organism: Phaeobacter gallaeciensis DSM 26640, genome GCF_000511385.1 (Alphaproteobacteria); 17 of 23 orthologous groups of one pathway present.

- AroG2, 3-deoxy-D-arabino-heptulosonate 7-phosphate (DAHP) synthase (COG3200; EC 2.5.1.54): GAL_RS08855 (WP_024097247.1, 456 aa)
- AroB, 3-dehydroquinate synthetase (COG0337; EC 4.2.3.4): GAL_RS09720 (WP_040104128.1, 370 aa)
- AroQ, 3-dehydroquinate dehydratase (COG0757; EC 4.2.1.10): GAL_RS08970 (WP_024097269.1, 149 aa)
- AroE, Shikimate 5-dehydrogenase (COG0169; EC 1.1.1.25): GAL_RS17525 (WP_024098892.1, 277 aa)
- AroK, Shikimate kinase (COG0703; EC 2.7.1.71): GAL_RS09725 (WP_024097412.1, 196 aa)
- AroA, 5-enolpyruvylshikimate-3-phosphate synthase (COG0128; EC 2.5.1.19): GAL_RS14760 (WP_024098368.1, 449 aa)
- AroC, Chorismate synthase (COG0082; EC 4.2.3.5): GAL_RS16980 (WP_024098789.1, 368 aa)
- PheA, Chorismate mutase (COG1605; EC 5.4.99.5): GAL_RS00940 (WP_024095736.1, 102 aa), GAL_RS14210 (WP_024098260.1, 101 aa)
- PheA2, Prephenate dehydratase (COG0077; EC 4.2.1.51): GAL_RS01945 (WP_024095905.1, 277 aa), GAL_RS18690 (WP_024099109.1, 200 aa)
- TyrA, Prephenate dehydrogenase (COG0287; EC 1.3.1.12): GAL_RS04240 (WP_024096348.1, 306 aa), GAL_RS13865 (WP_024098194.1, 261 aa)
- TrpE, Anthranilate/para-aminobenzoate synthases component I (COG0147): GAL_RS04575 (WP_024096412.1, 383 aa), GAL_RS08080 (WP_024097095.1, 503 aa)
- PabA, Anthranilate/para-aminobenzoate synthase component II (glutamine amidotransferase) (COG0512): GAL_RS08070 (WP_024097093.1, 193 aa)
- TrpD, Anthranilate phosphoribosyltransferase glycosyltransferase domain (COG0547; EC 2.4.2.18): GAL_RS08065 (WP_024097092.1, 342 aa)
- TrpF, Phosphoribosylanthranilate isomerase (COG0135; EC 5.3.1.24): GAL_RS14735 (WP_040104111.1, 217 aa)
- TrpC, Indole-3-glycerol phosphate synthase (COG0134; EC 4.1.1.48): GAL_RS08055 (WP_024097090.1, 270 aa)
- TrpA, Tryptophan synthase alpha chain (COG0159; EC 4.2.1.20): GAL_RS14700 (WP_024098357.1, 263 aa)
- TrpB, Tryptophan synthase beta chain (COG0133; EC 4.2.1.20): GAL_RS14730 (WP_024098363.1, 417 aa)
Not found in this genome: AroGA (COG2876), AroG1 (COG0722), AroD (COG0710), AroK2 (COG1685), AroH (COG4401), TrpB2 (COG1350)

Pathway or system: Aromatic amino acid biosynthesis.
